Phosphatidylethanolamine biosynthesis in Ogataea parapolymorpha DL-1

Class: Phospholipid metabolism. Proteins placed by automatic annotation (unreviewed entries).

Sub-pathway: phosphatidylethanolamine from CDP-diacylglycerol
Step 1 of 2: CDP-diacylglycerol--serine O-phosphatidyltransferase (EC 2.7.8.8). Genes: HPODL_02845 (W1Q875)
  a CDP-1,2-diacyl-sn-glycerol + L-serine = a 1,2-diacyl-sn-glycero-3-phospho-L-serine + CMP + H(+) [RHEA:16913]
Step 2 of 2: phosphatidylserine decarboxylase (EC 4.1.1.65). Genes: PSD2 (HPODL_03048, W1Q7S1), PSD1 (HPODL_01712, W1QBB1)
  a 1,2-diacyl-sn-glycero-3-phospho-L-serine + H(+) = a 1,2-diacyl-sn-glycero-3-phosphoethanolamine + CO2 [RHEA:20828]

Not placed at a step:
Other members. Genes: HPODL_03821 (W1QAW8)
